MARK2: predicted functional interactions
Reactome functional interaction network. Organism: Homo sapiens.

MARK2 has a predicted functional interaction (classifier score) with BAIAP2 (0.91), CAMK1 (0.93), CLASP1 (0.88), GSK3A (0.91), HSP90AA1 (0.91), MARK1 (0.91), MARK3 (0.88), MTCL1 (0.88), PARD3 (0.91), PARD3B (0.91), PARD6A (0.92), PRKAA1 (0.89), PRKCI (0.91), RAB11FIP2 (0.95), SMURF1 (0.89), STK3 (0.91), STK4 (0.95), TAOK1 (0.91), YWHAE (0.93), YWHAZ (0.95).